A KEGG organism pathway
Organism: Gleimia hominis (Prokaryotes > Bacteria > Actinomycetota > Gleimia)
The steps and any description are KEGG's general ones. This genome's genes are matched to them by orthology.

Interactions and regulation (reference wiring, genes placed by orthology)
* Key: -> activation, -| inhibition, => induced expression, =| repressed expression, --- binding, -+- dissociation, ..> indirect effect, -/- lost interaction, ... state change.
* Orthophosphate is linked to CJ187_005945 [senX3] (relation type not given)
* CJ187_005945 [senX3] -> CJ187_005950 [regX3] (phosphorylation)
* CJ187_005950 [regX3] => pstS; CJ187_005945 [senX3]
* CO is linked to CJ187_003965 [devS] (relation type not given)
* CJ187_003965 [devS] -> CJ187_003970 [devR] (phosphorylation)
* Nitric oxide is linked to CJ187_003965 [devS] (relation type not given)
* mtrB -> mtrA (phosphorylation)
* mtrA => dnaA

Genes
* CJ187_005945: ATP-binding protein [K07768; EC 2.7.13.3]
* CJ187_005950: response regulator transcription factor [K07776]
* pstS (CJ187_005940): phosphate ABC transporter substrate-binding protein PstS [K02040]
* CJ187_000230: trypsin-like peptidase domain-containing protein [K08372; EC 3.4.21.-]
* mtrB (CJ187_001520): MtrAB system histidine kinase MtrB [K07654; EC 2.7.13.3]
* mtrA (CJ187_001515): MtrAB system response regulator MtrA [K07670]
* dnaA (CJ187_007755): chromosomal replication initiator protein DnaA [K02313]
* CJ187_008600: nitrate reductase subunit alpha [K00370; EC 1.7.5.1, 1.7.99.-]
* narH (CJ187_008605): nitrate reductase subunit beta [K00371; EC 1.7.5.1, 1.7.99.-]
* narI (CJ187_008620): respiratory nitrate reductase subunit gamma [K00374; EC 1.7.5.1, 1.7.99.-]
* narJ (CJ187_008610): nitrate reductase molybdenum cofactor assembly chaperone [K00373]
* CJ187_008615: hypothetical protein [K00373]
* CJ187_003965: GAF domain-containing protein [K07682; EC 2.7.13.3]
* CJ187_003970: response regulator transcription factor [K07695]
* CJ187_001380: hypothetical protein [K02651]
* CJ187_001365: ATPase, T2SS/T4P/T4SS family [K02283; EC 7.4.2.8]
* CJ187_006900: TadA family conjugal transfer-associated ATPase [K02283; EC 7.4.2.8]
* CJ187_001370: type II secretion system F family protein [K12510]
* CJ187_006895: type II secretion system F family protein [K12510]
* CJ187_001375: type II secretion system F family protein [K12511]
* CJ187_002645: glutamine synthetase family protein [K01915; EC 6.3.1.2]
* glnA (CJ187_002915): type I glutamate--ammonia ligase [K01915; EC 6.3.1.2]
* CJ187_006935: Crp/Fnr family transcriptional regulator [K10914]
* CJ187_003945: cytochrome ubiquinol oxidase subunit I [K00425; EC 7.1.1.7]
* cydB (CJ187_003950): cytochrome d ubiquinol oxidase subunit II [K00426; EC 7.1.1.7]
* CJ187_008340: low molecular weight protein-tyrosine-phosphatase [K25307; EC 3.1.3.48]
* wecB (CJ187_000875): UDP-N-acetylglucosamine 2-epimerase (non-hydrolyzing) [K01791; EC 5.1.3.14]

Name of this pathway: Two-component system - Gleimia hominis
KEGG pathway ghm02020
Class: Environmental Information Processing > Signal transduction

Two-component signal transduction systems enable bacteria to sense, respond, and adapt to changes in their environment or in their intracellular state. Each two-component system consists of a sensor protein-histidine kinase (HK) and a response regulator (RR). In the prototypical two-component pathway, the sensor HK phosphorylates its own conserved His residue in response to a signal(s) in the environment. Subsequently, the phosphoryl group of HK is transferred onto a specific Asp residue on the RR. The activated RR can then effect changes in cellular physiology, often by regulating gene expression. Two-component pathways thus often enable cells to sense and respond to stimuli by inducing changes in transcription.
